Organism: Homo sapiens
Category: Metabolite Pathway / Drug Action

## Reactions among these elements
1. L-Tryptophan + Tetrahydrobiopterin + Oxygen => 5-Hydroxy-L-tryptophan + 4a-Hydroxytetrahydrobiopterin; catalysed by Tryptophan 5-hydroxylase 1 (TPH1)
2. 5-Hydroxy-L-tryptophan => Serotonin + Carbon dioxide; catalysed by Aromatic-L-amino-acid decarboxylase (DDC)

## Proteins
5-hydroxytryptamine receptor 2A (HTR2A, P28223); Voltage-dependent P/Q-type calcium channel subunit alpha-1A (CACNA1A, O00555); Voltage-dependent L-type calcium channel subunit beta-1 (CACNB1, Q02641); Voltage-dependent calcium channel subunit alpha-2/delta-2 (CACNA2D2, Q9NY47); Synaptic vesicular amine transporter (SLC18A2, Q05940); Sodium-dependent serotonin transporter (SLC6A4, P31645); Tryptophan 5-hydroxylase 1 (TPH1, P17752); Aromatic-L-amino-acid decarboxylase (DDC, P20711)

## Compounds and other labels in the diagram
4a-Hydroxytetrahydrobiopterin; 5-Hydroxy-L-tryptophan; Calcium; Carbon dioxide; Chlorprothixene; L-Tryptophan; Oxygen; Pyridoxal 5'-phosphate; Serotonin; Sodium; Tetrahydrobiopterin

## Description
Chlorprothixene is a thioxanthene antipsychotic. Chlorprothixene blocks postsynaptic mesolimbic dopaminergic D1 and D2 receptors in the brain; depresses the release of hypothalamic and hypophyseal hormones and is believed to depress the reticular activating system thus affecting basal metabolism, body temperature, wakefulness, vasomotor tone, and emesis.

## References
PMID 29126136, PMID 30137788, PMID 2377472, PMID 7986090, PMID 15489334, PMID 2590185, PMID 1612608, PMID 1540578, PMID 11176968, PMID 10049321, PMID 8898206, PMID 1385409, PMID 1309651, PMID 7916667, PMID 9880589, PMID 10766861, PMID 10762351, PMID 8095030, PMID 8245983, PMID 7905859

Pathway: Chlorprothixene Serotonin Antagonist Action Pathway (SMP0126587, PW128189)